Phenylalanine, tyrosine and tryptophan biosynthesis - Pseudodesulfovibrio mercurii
KEGG pathway ddn00400
Organism: Pseudodesulfovibrio mercurii (Prokaryotes > Bacteria > Thermodesulfobacteriota > Pseudodesulfovibrio)
The steps and any description are KEGG's general ones. This genome's genes are matched to them by orthology.
Only part of this genome's gene assignments is listed here.
Class: Metabolism > Amino acid metabolism

Tryptophan biosynthesis, chorismate => tryptophan (module M00023, complete in this genome):
1. Chorismate => Anthranilate. Chorismate + Ammonia <=> Anthranilate + Pyruvate + H2O (R00985, EC 4.1.3.27). Catalysed by anthranilate synthase component I: DND132_3198; anthranilate synthase component II: DND132_3197. Alternatively: Chorismate + L-Glutamine <=> Anthranilate + Pyruvate + L-Glutamate (R00986, EC 4.1.3.27). Catalysed by anthranilate synthase component I: DND132_3198; anthranilate synthase component II: DND132_3197.
2. Anthranilate <=> N-(5-Phospho-D-ribosyl)anthranilate. N-(5-Phospho-D-ribosyl)anthranilate + Diphosphate <=> Anthranilate + 5-Phospho-alpha-D-ribose 1-diphosphate (R01073, EC 2.4.2.18). Catalysed by anthranilate phosphoribosyltransferase: DND132_3196.
3. N-(5-Phospho-D-ribosyl)anthranilate <=> 1-(2-Carboxyphenylamino)-1-deoxy-D-ribulose 5-phosphate (R03509, EC 5.3.1.24). Catalysed by phosphoribosylanthranilate isomerase: DND132_3194.
4. 1-(2-Carboxyphenylamino)-1-deoxy-D-ribulose 5-phosphate <=> Indoleglycerol phosphate. 1-(2-Carboxyphenylamino)-1-deoxy-D-ribulose 5-phosphate <=> Indoleglycerol phosphate + CO2 + H2O (R03508, EC 4.1.1.48). Catalysed by indole-3-glycerol phosphate synthase: DND132_3195.
5. Indoleglycerol phosphate <=> L-Tryptophan. L-Serine + Indoleglycerol phosphate <=> L-Tryptophan + D-Glyceraldehyde 3-phosphate + H2O (R02722, EC 4.2.1.20). Catalysed by tryptophan synthase alpha chain: DND132_3192; tryptophan synthase beta chain: DND132_3193; tryptophan synthase beta chain: DND132_3251.

Shikimate pathway, phosphoenolpyruvate + erythrose-4P => chorismate (module M00022, partly present):
1. Phosphoenolpyruvate + D-Erythrose 4-phosphate => 2-Dehydro-3-deoxy-D-arabino-heptonate 7-phosphate. Reaction R01826.
2. 2-Dehydro-3-deoxy-D-arabino-heptonate 7-phosphate => 3-Dehydroquinate. Reaction R03083.
3. 3-Dehydroquinate <=> 3-Dehydroshikimate. 3-Dehydroquinate <=> 3-Dehydroshikimate + H2O (R03084, EC 4.2.1.10). Catalysed by 3-dehydroquinate dehydratase II: DND132_0435.
4. 3-Dehydroshikimate <=> Shikimate. Reaction R02413.
5. Shikimate => Shikimate 3-phosphate. ATP + Shikimate <=> ADP + Shikimate 3-phosphate (R02412, EC 2.7.1.71). Catalysed by shikimate kinase: DND132_0827, DND132_1701.
6. Shikimate 3-phosphate <=> 5-O-(1-Carboxyvinyl)-3-phosphoshikimate. Phosphoenolpyruvate + Shikimate 3-phosphate <=> Orthophosphate + 5-O-(1-Carboxyvinyl)-3-phosphoshikimate (R03460, EC 2.5.1.19). Catalysed by 3-phosphoshikimate 1-carboxyvinyltransferase: DND132_2637, DND132_3200.
7. 5-O-(1-Carboxyvinyl)-3-phosphoshikimate => Chorismate. 5-O-(1-Carboxyvinyl)-3-phosphoshikimate <=> Chorismate + Orthophosphate (R01714, EC 4.2.3.5). Catalysed by chorismate synthase: DND132_0824.

Tyrosine biosynthesis, chorismate => HPP => tyrosine (module M00025, partly present):
1. Chorismate <=> Prephenate (R01715, EC 5.4.99.5). Catalysed by chorismate mutase / prephenate dehydratase: DND132_3201.
2. Prephenate <=> 3-(4-Hydroxyphenyl)pyruvate. Prephenate + NAD+ <=> 3-(4-Hydroxyphenyl)pyruvate + CO2 + NADH + H+ (R01728, EC 1.3.1.12). Catalysed by prephenate dehydrogenase: DND132_3199.
3. 3-(4-Hydroxyphenyl)pyruvate <=> L-Tyrosine. L-Tyrosine + 2-Oxoglutarate <=> 3-(4-Hydroxyphenyl)pyruvate + L-Glutamate (R00734, EC 2.6.1.1, 2.6.1.9). Catalysed by histidinol-phosphate aminotransferase: DND132_2658, DND132_3132; aspartate aminotransferase: DND132_1729.

Further reactions:
- Prephenate => Phenylpyruvate. Prephenate <=> Phenylpyruvate + H2O + CO2 (R01373, EC 4.2.1.51, 4.2.1.91). Catalysed by cyclohexadienyl dehydratase: DND132_2219; chorismate mutase / prephenate dehydratase: DND132_3201.
- Phenylpyruvate <=> L-Phenylalanine. L-Phenylalanine + 2-Oxoglutarate <=> Phenylpyruvate + L-Glutamate (R00694, EC 2.6.1.1, 2.6.1.9). Catalysed by histidinol-phosphate aminotransferase: DND132_2658, DND132_3132; aspartate aminotransferase: DND132_1729.
- L-Arogenate => L-Phenylalanine. L-Arogenate <=> L-Phenylalanine + H2O + CO2 (R00691, EC 4.2.1.51, 4.2.1.91). Catalysed by cyclohexadienyl dehydratase: DND132_2219; chorismate mutase / prephenate dehydratase: DND132_3201.
- Indoleglycerol phosphate <=> Indole. Indoleglycerol phosphate <=> Indole + D-Glyceraldehyde 3-phosphate (R02340, EC 4.2.1.20). Catalysed by tryptophan synthase alpha chain: DND132_3192; tryptophan synthase beta chain: DND132_3193; tryptophan synthase beta chain: DND132_3251.
- Indole => L-Tryptophan. L-Serine + Indole <=> L-Tryptophan + H2O (R00674, EC 4.2.1.20). Catalysed by tryptophan synthase alpha chain: DND132_3192; tryptophan synthase beta chain: DND132_3193; tryptophan synthase beta chain: DND132_3251.
- 6-Deoxy-5-ketofructose 1-phosphate + L-Aspartate 4-semialdehyde => 2-Amino-3,7-dideoxy-D-threo-hept-6-ulosonic acid. L-Aspartate 4-semialdehyde + 6-Deoxy-5-ketofructose 1-phosphate <=> 2-Amino-3,7-dideoxy-D-threo-hept-6-ulosonic acid + Hydroxypyruvaldehyde phosphate (R08568, EC 2.2.1.10). Catalysed by fructose-bisphosphate aldolase / 2-amino-3,7-dideoxy-D-threo-hept-6-ulosonate synthase: DND132_0792, DND132_3203.
- 2-Amino-3,7-dideoxy-D-threo-hept-6-ulosonic acid => 3-Dehydroquinate. 2-Amino-3,7-dideoxy-D-threo-hept-6-ulosonic acid + H2O + NAD+ <=> 3-Dehydroquinate + Ammonia + NADH + H+ (R08569, EC 1.4.1.24). Catalysed by 3-dehydroquinate synthase II: DND132_3202.

Modules complete in this genome:
- Tryptophan biosynthesis, chorismate => tryptophan (M00023)
